One subsystem of AGORA2 Megasphaera micronuciformis F0359, a genome-scale metabolic model of Megasphaera micronuciformis F0359, version 2.01: 9 reactions and 6 genes.
Reactions are grouped by the subsystem they have in other AGORA2 strains.

- 5-amino-1-(5-phospho-D-ribosyl)imidazole-4-carboxylate + H+ → 5-amino-1-(5-phospho-D-ribosyl)imidazole + CO2 in the cytoplasm. 5aizc decarboxylase (EC 4.1.1.21), encoded by (unknown gene and HMPREF9429_RS05090) or HMPREF9429_RS05090.
- H2O + IMP → Inosine + phosphate in the cytoplasm. 5-Nucleotidase (IMP) (EC 3.1.3.5, 3.1.3.99), encoded by HMPREF9429_RS01620.
- Inosine + phosphate ⇌ Hypoxanthine + alpha-D-Ribose 1-phosphate in the cytoplasm. Purine-Nucleoside Phosphorylase (Inosine) (EC 2.4.2.1, 2.4.2.15), encoded by HMPREF9429_RS06540 or HMPREF9429_RS07680.
- Deoxyinosine + phosphate ⇌ 2-Deoxy-D-ribose 1-phosphate + Hypoxanthine in the cytoplasm. Purine-Nucleoside Phosphorylase (Deoxyinosine) (EC 2.4.2.1, 2.4.2.4), encoded by HMPREF9429_RS07680 or HMPREF9429_RS06540.
- 2-deoxyadenosine + phosphate ⇌ 2-Deoxy-D-ribose 1-phosphate + Adenine in the cytoplasm. Purine-Nucleoside Phosphorylase (Deoxyadenosine) (EC 2.4.2.1), encoded by HMPREF9429_RS07680 or HMPREF9429_RS06540.
- Deoxyguanosine + phosphate ⇌ 2-Deoxy-D-ribose 1-phosphate + Guanine in the cytoplasm. Purine-Nucleoside Phosphorylase (Deoxyguanosine) (EC 2.4.2.1, 2.4.2.4), encoded by HMPREF9429_RS06540 or HMPREF9429_RS07680.
- Guanine + H2O + H+ → Ammonium + Xanthine in the cytoplasm. Guanine Deaminase (EC 3.5.4.3), encoded by HMPREF9429_RS01545.
- Diphosphate + Xanthosine 5-phosphate ⇌ 5-Phospho-alpha-D-ribose 1-diphosphate + Xanthine in the cytoplasm. Xanthine phosphoribosyltransferase, reversible (EC 2.4.2.22, 2.4.2.8), encoded by HMPREF9429_RS08490.
- Guanosine + phosphate ⇌ Guanine + alpha-D-Ribose 1-phosphate in the cytoplasm. Purine-Nucleoside Phosphorylase (Guanosine) (EC 2.4.2.1, 2.4.2.15), encoded by HMPREF9429_RS07680 or HMPREF9429_RS06540.

Genes: HMPREF9429_RS05090, HMPREF9429_RS01545, HMPREF9429_RS01620, HMPREF9429_RS07680, HMPREF9429_RS06540, HMPREF9429_RS08490

Subsystem: Purine catabolism